Pathway: Bacterial chemotaxis - Limnospira platensis
KEGG pathway arp02030
Organism: Limnospira platensis (Prokaryotes > Bacteria > Cyanobacteriota > Limnospira)
Projected from a reference pathway through KEGG orthologs, so not all of it need apply to this organism.
Class: Cellular Processes > Cell motility

[Interactions and regulation (reference wiring, genes placed by orthology)]
* NIES39_A07850 [cheA]/NIES39_H00250 [cheA] activates NIES39_A07840 [cheY]/NIES39_E01810 [cheY] and cheB by phosphorylation.
* cheB activates and inhibits NIES39_A07870 [mcp]/NIES39_C02580 [mcp]/NIES39_H00270 [mcp] by demethylation.
* NIES39_A07870 [mcp]/NIES39_C02580 [mcp]/NIES39_H00270 [mcp] activates the complex of cheW/NIES39_E01050 [cheW] + NIES39_A07850 [cheA]/NIES39_H00250 [cheA].
* NIES39_A07840 [cheY]/NIES39_E01810 [cheY] dissociates from NIES39_A07910 [cheC]/NIES39_E01800 [cheC].
* NIES39_A07890 [cheR]/NIES39_H00290 [cheR] activates and inhibits NIES39_A07870 [mcp]/NIES39_C02580 [mcp]/NIES39_H00270 [mcp] by methylation.

[Genes]
* NIES39_A07870: putative methyl-accepting chemotaxis protein [K03406]
* NIES39_C02580: putative chemotactic transducer [K03406]
* NIES39_H00270: putative methyl-accepting chemotaxis protein [K03406]
* NIES39_A07850: putative CheA signal transduction histidine kinase [K03407; EC 2.7.13.3]
* NIES39_H00250: two-component hybrid sensor and regulator [K03407; EC 2.7.13.3]
* cheW (NIES39_A07860): chemotaxis protein CheW [K03408]
* cheW (NIES39_H00280): chemotaxis protein CheW [K03408]
* NIES39_E01050: CheW-like protein [K03408]
* NIES39_A07840: two-component response regulator [K03413]
* NIES39_E01810: two-component response regulator [K03413]
* NIES39_A07910: CheC-like protein [K03410]
* NIES39_E01800: CheC-like protein [K03410]
* cheB (NIES39_A07900): chemotaxis response regulator protein-glutamate methylesterase [K03412; EC 3.1.1.61, 3.5.1.44]
* cheB (NIES39_H00240): chemotaxis response regulator protein-glutamate methylesterase [K03412; EC 3.1.1.61, 3.5.1.44]
* NIES39_A07890: putative chemotaxis protein methyltransferase [K00575; EC 2.1.1.80]
* NIES39_H00290: putative chemotaxis protein methyltransferase [K00575; EC 2.1.1.80]
